Organism: Hordeum vulgare
Source: MapMan bin assignment (PLAZA 5.0)

Genes assigned to this bin (3):
- Horvu_MOREX_1H01G138100
- Horvu_MOREX_1H01G257400
- Horvu_MOREX_6H01G231000

MapMan bin: Protein modification > phosphorylation > protein serine/threonine phosphatase superfamily > PPP Fe-Zn-dependent phosphatase families > PP2A-class  phosphatase complexes > regulatory component B2
Identifier: 18.4.25.1.2.4
Parent bin: Protein modification > phosphorylation > protein serine/threonine phosphatase superfamily > PPP Fe-Zn-dependent phosphatase families > PP2A-class  phosphatase complexes
